Organism: Rhizobium oryziradicis. Proteins placed by automatic annotation (unreviewed entries).

Sub-pathway: ADP-L-glycero-beta-D-manno-heptose from D-glycero-beta-D-manno-heptose 7-phosphate
Step 3 of 4: D-glycero-beta-D-manno-heptose 1-phosphate adenylyltransferase (EC 2.7.7.70); D-glycero-beta-D-manno-heptose-7-phosphate kinase (EC 2.7.1.167). Genes: hldE (BJF95_14755, A0A1Q8ZV79)
  D-glycero-beta-D-manno-heptose 1-phosphate + ATP + H(+) = ADP-D-glycero-beta-D-manno-heptose + diphosphate [RHEA:27465]
  D-glycero-beta-D-manno-heptose 7-phosphate + ATP = D-glycero-beta-D-manno-heptose 1,7-bisphosphate + ADP + H(+) [RHEA:27473]

Pathway: ADP-L-glycero-beta-D-manno-heptose biosynthesis (nucleotide-sugar biosynthesis) in Rhizobium oryziradicis.
